Secondary metabolism > terpenoids > isoprenyl diphosphate biosynthesis > geranyl diphosphate synthase complex > catalytic subunit LSU/IDS11
Citrus clementina, MapMan bin assignment (PLAZA 5.0)

Identifier: 9.1.3.1.1
Parent bin: Secondary metabolism > terpenoids > isoprenyl diphosphate biosynthesis > geranyl diphosphate synthase complex

Genes assigned to this bin (1):
- LOC18037230 (geranylgeranyl pyrophosphate synthase, chloroplastic)
